EMBL GEMs Pseudoalteromonas prydzensis DSM 14232: Xylan Metabolism
Organism: Pseudoalteromonas prydzensis DSM 14232
4 reactions and 3 genes.
The model file names no subsystems; reactions are grouped by the subsystem or pathway that their identifiers have in BiGG, VMH, KEGG or MetaCyc, so a group may be only a fragment of its pathway.

1. Xylanase (endo-acting) (extracellular)
   H2O + Xylan (12 backbone units, 3 glcur side chain) → Xylan (4 backbone units, 1 glcur side chain) + Xylan (8 backbone units, 2 glcur side chain)  (extracellular space)
   Genes: WP_064667779.1

2. Xylanase (endo-acting) (extracellular)
   H2O + Xylan (8 backbone units, 2 glcur side chain) → 2 Xylan (4 backbone units, 1 glcur side chain)  (extracellular space)
   Genes: WP_064667779.1

3. Exo-xylosidase
   2 H2O + Xylotriose ⇌ 3 D-Xylose  (cytosol)
   Genes: WP_064665948.1 or WP_064667254.1

4. Exo-xylosidase
   H2O + Xylobiose ⇌ 2 D-Xylose  (cytosol)
   Genes: WP_064665948.1 or WP_064667254.1

Genes: WP_064667779.1, WP_064665948.1, WP_064667254.1